Vancomycin resistance - Paraburkholderia fungorum
KEGG pathway bfn01502
Organism: Paraburkholderia fungorum (Prokaryotes > Bacteria > Betaproteobacteria > Paraburkholderia)
The steps and any description are KEGG's general ones. This genome's genes are matched to them by orthology.
Class: Human Diseases > Drug resistance: antimicrobial

[Genes]
* OI25_1948: D-alanine--D-alanine ligase family protein [K01921; EC 6.3.2.4]
* alr (OI25_3122): alanine racemase [K01775; EC 5.1.1.1]
* alr (OI25_5812): alanine racemase [K01775; EC 5.1.1.1]
* murF (OI25_1942): UDP-N-acetylmuramoyl-tripeptide--D-alanyl-D-alanine ligase family protein [K01929; EC 6.3.2.10]
* mraY (OI25_1943): phospho-N-acetylmuramoyl-pentapeptide-transferase [K01000; EC 2.7.8.13]
* murG (OI25_1946): undecaprenyldiphospho-muramoylpentapeptide beta-N-acetylglucosaminyltransferase [K02563; EC 2.4.1.227]
